A KEGG organism pathway
Organism: Tsuneonella flava (Prokaryotes > Bacteria > Alphaproteobacteria > Tsuneonella)
Projected from a reference pathway through KEGG orthologs, so not all of it need apply to this organism.

[Reactions]
Succinate semialdehyde => Succinate. Succinate semialdehyde + NAD+ + H2O <=> Succinate + NADH + H+ (R00713, EC 1.2.1.16). Catalysed by succinate-semialdehyde dehydrogenase / glutarate-semialdehyde dehydrogenase: IDJ81_01310, IDJ81_01550.
Succinate semialdehyde => Succinate. Succinate semialdehyde + NADP+ + H2O <=> Succinate + NADPH + H+ (R00714, EC 1.2.1.16, 1.2.1.79). Catalysed by succinate-semialdehyde dehydrogenase / glutarate-semialdehyde dehydrogenase: IDJ81_01310, IDJ81_01550.
L-Glutamate <=> Ammonia + 2-Oxoglutarate. L-Glutamate + NAD+ + H2O <=> 2-Oxoglutarate + Ammonia + NADH + H+ (R00243, EC 1.4.1.2). Catalysed by glutamate dehydrogenase: IDJ81_02215.
L-Glutamate <=> Ammonia + 2-Oxoglutarate. L-Glutamate + NADP+ + H2O <=> 2-Oxoglutarate + Ammonia + NADPH + H+ (R00248, EC 1.4.1.13). Catalysed by glutamate synthase (NADPH) large chain: gltB (IDJ81_02025); glutamate synthase (NADPH) small chain: IDJ81_02030.
L-Glutamine + 2-Oxoglutarate => L-Glutamate. 2 L-Glutamate + NADP+ <=> L-Glutamine + 2-Oxoglutarate + NADPH + H+ (R00114, EC 1.4.1.13). Catalysed by glutamate synthase (NADPH) large chain: gltB; glutamate synthase (NADPH) small chain: IDJ81_02030.
L-Glutamate => L-Glutamine. ATP + L-Glutamate + Ammonia <=> ADP + Orthophosphate + L-Glutamine (R00253, EC 6.3.1.2). Catalysed by glutamine synthetase: glnA (IDJ81_07620).
L-Glutamine => Ammonia + L-Glutamate. L-Glutamine + H2O <=> L-Glutamate + Ammonia (R00256, EC 3.5.1.2, 6.3.5.5). Catalysed by carbamoyl-phosphate synthase large subunit: carB (IDJ81_10830); carbamoyl-phosphate synthase small subunit: carA (IDJ81_10835); phosphoribosylformylglycinamidine synthase subunit PurQ / glutaminase: purQ (IDJ81_07390).
L-Glutamine => Carbamoyl phosphate. 2 ATP + L-Glutamine + HCO3- + H2O <=> 2 ADP + Orthophosphate + L-Glutamate + Carbamoyl phosphate (R00575, EC 6.3.5.5). Catalysed by carbamoyl-phosphate synthase large subunit: carB; carbamoyl-phosphate synthase small subunit: carA.
L-Glutamine => D-Glucosamine 6-phosphate. L-Glutamine + D-Fructose 6-phosphate <=> L-Glutamate + D-Glucosamine 6-phosphate (R00768, EC 2.6.1.16). Catalysed by glutamine---fructose-6-phosphate transaminase (isomerizing): glmS (IDJ81_07380).
L-Glutamine => 5-Phosphoribosylamine. 5-Phosphoribosylamine + Diphosphate + L-Glutamate <=> L-Glutamine + 5-Phospho-alpha-D-ribose 1-diphosphate + H2O (R01072, EC 2.4.2.14). Catalysed by amidophosphoribosyltransferase: IDJ81_12245.
(S)-1-Pyrroline-5-carboxylate <=> L-Glutamate. (S)-1-Pyrroline-5-carboxylate + NAD+ + 2 H2O <=> L-Glutamate + NADH + H+ (R00707, EC 1.2.1.88). Catalysed by RHH-type transcriptional regulator, proline utilization regulon repressor / proline dehydrogenase / delta 1-pyrroline-5-carboxylate dehydrogenase: putA (IDJ81_00190).
(S)-1-Pyrroline-5-carboxylate <=> L-Glutamate. (S)-1-Pyrroline-5-carboxylate + NADP+ + 2 H2O <=> L-Glutamate + NADPH + H+ (R00708, EC 1.2.1.88). Catalysed by RHH-type transcriptional regulator, proline utilization regulon repressor / proline dehydrogenase / delta 1-pyrroline-5-carboxylate dehydrogenase: putA.
Pyruvate => L-Alanine. L-Alanine + NAD+ + H2O <=> Pyruvate + Ammonia + NADH + H+ (R00396, EC 1.4.1.1). Catalysed by alanine dehydrogenase: ald (IDJ81_06440).
L-Aspartate => Oxaloacetate. L-Aspartate + H2O + Oxygen <=> Oxaloacetate + Ammonia + Hydrogen peroxide (R00357, EC 1.4.3.16). Catalysed by L-aspartate oxidase: nadB (IDJ81_06280).
L-Asparagine => L-Aspartate. L-Asparagine + H2O <=> L-Aspartate + Ammonia (R00485, EC 3.5.1.1). Catalysed by L-asparaginase: IDJ81_08925; L-asparaginase / beta-aspartyl-peptidase: IDJ81_15130.
L-Aspartate <=> L-Asparagine. ATP + L-Aspartate + L-Glutamine + H2O <=> AMP + Diphosphate + L-Asparagine + L-Glutamate (R00578, EC 6.3.5.4). Catalysed by asparagine synthase (glutamine-hydrolysing): IDJ81_11435.
L-Aspartate => N6-(1,2-Dicarboxyethyl)-AMP. GTP + IMP + L-Aspartate <=> GDP + Orthophosphate + N6-(1,2-Dicarboxyethyl)-AMP (R01135, EC 6.3.4.4). Catalysed by adenylosuccinate synthase: IDJ81_08875.
N6-(1,2-Dicarboxyethyl)-AMP => Fumarate. N6-(1,2-Dicarboxyethyl)-AMP <=> Fumarate + AMP (R01083, EC 4.3.2.2). Catalysed by adenylosuccinate lyase: IDJ81_10120.
L-Aspartate => N-Carbamoyl-L-aspartate. Carbamoyl phosphate + L-Aspartate <=> Orthophosphate + N-Carbamoyl-L-aspartate (R01397, EC 2.1.3.2). Catalysed by aspartate carbamoyltransferase catalytic subunit: IDJ81_14000.
L-Aspartate => N-(L-Arginino)succinate. ATP + L-Citrulline + L-Aspartate <=> AMP + Diphosphate + N-(L-Arginino)succinate (R01954, EC 6.3.4.5). Catalysed by argininosuccinate synthase: IDJ81_09875.
N-(L-Arginino)succinate => Fumarate. N-(L-Arginino)succinate <=> Fumarate + L-Arginine (R01086, EC 4.3.2.1). Catalysed by argininosuccinate lyase: argH (IDJ81_08905).

Name of this pathway: Alanine, aspartate and glutamate metabolism - Tsuneonella flava
KEGG pathway tfv00250
Class: Metabolism > Amino acid metabolism
